# Ubiquinone and other terpenoid-quinone biosynthesis - Paenibacillus albus
KEGG pathway palb00130
Organism: Paenibacillus albus (Prokaryotes > Bacteria > Bacilli > Paenibacillus)
Derived from the reference map by orthology, which does not show that the pathway is active here.
Class: Metabolism > Metabolism of cofactors and vitamins

Menaquinone biosynthesis, futalosine pathway (module M00930, partly present):
1) Chorismate => 3-[(1-Carboxyvinyl)oxy]benzoate. Chorismate <=> 3-[(1-Carboxyvinyl)oxy]benzoate + H2O (R10666, EC 4.2.1.151). Catalysed by chorismate dehydratase: EJC50_14425.
2) 3-[(1-Carboxyvinyl)oxy]benzoate => 6-Amino-6-deoxyfutalosine. S-Adenosyl-L-methionine + 3-[(1-Carboxyvinyl)oxy]benzoate + H2O <=> 6-Amino-6-deoxyfutalosine + L-Methionine + HCO3- (R10667, EC 2.5.1.120). Catalysed by aminodeoxyfutalosine synthase: mqnE (EJC50_10910).
3) 6-Amino-6-deoxyfutalosine => Futalosine. Reaction R10695. No gene is listed for this step.
4) Futalosine => Dehypoxanthine futalosine. Futalosine + H2O <=> Dehypoxanthine futalosine + Hypoxanthine (R08587, EC 3.2.2.26). Catalysed by futalosine hydrolase: EJC50_02700.
5) Dehypoxanthine futalosine => Cyclic dehypoxanthine futalosine. Dehypoxanthine futalosine + S-Adenosyl-L-methionine <=> Cyclic dehypoxanthine futalosine + 5'-Deoxyadenosine + L-Methionine (R08588, EC 1.21.98.1). Catalysed by cyclic dehypoxanthinyl futalosine synthase: mqnC (EJC50_11190).
6) Cyclic dehypoxanthine futalosine => 1,4-Dihydroxy-6-naphthoate. Cyclic dehypoxanthine futalosine <=> 1,4-Dihydroxy-6-naphthoate + Glycerone (R08589, EC 4.1.99.29). Catalysed by 5,8-dihydroxy-2-naphthoate synthase: EJC50_02705.

Further reactions:
  4-Hydroxybenzoate + all-trans-Polyprenyl diphosphate => 4-Hydroxy-3-polyprenylbenzoate. all-trans-Polyprenyl diphosphate + 4-Hydroxybenzoate <=> 4-Hydroxy-3-polyprenylbenzoate + Diphosphate (R05000, EC 2.5.1.39). Catalysed by 4-hydroxybenzoate polyprenyltransferase: EJC50_14415.
  2-Methoxy-6-all-trans-polyprenyl-1,4-benzoquinol => 5-Methoxy-2-methyl-3-(all-trans-polyprenyl)benzene-1,4-diol. S-Adenosyl-L-methionine + 2-Methoxy-6-all-trans-polyprenyl-1,4-benzoquinol <=> S-Adenosyl-L-homocysteine + 5-Methoxy-2-methyl-3-(all-trans-polyprenyl)benzene-1,4-diol (R09737, EC 2.1.1.201). Catalysed by demethylmenaquinone methyltransferase / 2-methoxy-6-polyprenyl-1,4-benzoquinol methylase: EJC50_14410.
  Demethylmenaquinol => Menaquinol. Demethylmenaquinol + S-Adenosyl-L-methionine <=> Menaquinol + S-Adenosyl-L-homocysteine (R09736, EC 2.1.1.163). Catalysed by demethylmenaquinone methyltransferase / 2-methoxy-6-polyprenyl-1,4-benzoquinol methylase: EJC50_14410.
  4-Hydroxy-3-polyprenylbenzoate => 2-Polyprenylphenol. 2-Polyprenylphenol + CO2 <=> 4-Hydroxy-3-polyprenylbenzoate (R04985, EC 4.1.1.98). Catalysed by flavin prenyltransferase: EJC50_14420.
  Phylloquinone => Phylloquinol. Phylloquinone + NADH + H+ <=> Phylloquinol + NAD+ (R03816, EC 1.6.5.2). Catalysed by NAD(P)H dehydrogenase (quinone): EJC50_11345; NAD(P)H dehydrogenase (quinone): EJC50_28245; NAD(P)H dehydrogenase (quinone): EJC50_02990.
  Menaquinone => Menaquinol. Menaquinone + H+ + NADH <=> Menaquinol + NAD+ (R02964, EC 1.6.5.2). Catalysed by NAD(P)H dehydrogenase (quinone): EJC50_11345; NAD(P)H dehydrogenase (quinone): EJC50_28245; NAD(P)H dehydrogenase (quinone): EJC50_02990.
  3-(4-Hydroxyphenyl)pyruvate => Homogentisate. 3-(4-Hydroxyphenyl)pyruvate + Oxygen <=> Homogentisate + CO2 (R02521, EC 1.13.11.27). Catalysed by 4-hydroxyphenylpyruvate dioxygenase: hppD (EJC50_17025).
  2-Polyprenyl-6-methoxy-1,4-benzoquinone + S-Adenosyl-L-methionine <=> 2-Polyprenyl-3-methyl-6-methoxy-1,4-benzoquinone + S-Adenosyl-L-homocysteine (R08774). Catalysed by demethylmenaquinone methyltransferase / 2-methoxy-6-polyprenyl-1,4-benzoquinol methylase: EJC50_14410.
